Chromatin organisation > chromatin structure > DNA wrapping > histone (H2B)
Solanum lycopersicum, MapMan bin assignment (PLAZA 5.0)

Identifier: 12.1.1.2
Parent bin: Chromatin organisation > chromatin structure > DNA wrapping

Genes assigned to this bin (16):
- H2B-2 (histone H2B.2-like)
- LOC101264987 (histone H2B)
- LOC101245134 (histone H2B-like)
- Solyc10g044980.3
- LOC101244086 (histone H2B.1-like)
- Solyc03g071620.2
- LOC101252186 (histone H2B.7-like)
- LOC101244346 (histone H2B)
- Solyc10g044580.1
- H2B-3 (histone H2B.3)
- LOC138339555 (histone H2B-like)
- LOC101267024 (histone H2B.3-like)
- LOC104648016 (histone H2B.1-like)
- Solyc06g074790.2
- LOC104648545 (histone H2B.2-like)
- LOC101253792 (probable histone H2B.1)
